Urea cycle in Cribrihabitans marinus

Class: Nitrogen metabolism. Proteins placed by automatic annotation (unreviewed entries).

Sub-pathway: L-ornithine and urea from L-arginine
Step 1 of 1: arginase (EC 3.5.3.1). Genes: SAMN05444007_11726 (A0A1H7E003)
  L-arginine + H2O = urea + L-ornithine [RHEA:20569]
